Integrated stress response (ISR) signaling pathway - Brevibacillus aydinogluensis
KEGG pathway bayd04156
Organism: Brevibacillus aydinogluensis (Prokaryotes > Bacteria > Bacilli > Brevibacillus)
Genes are placed on KEGG's reference pathway by orthology. The organism may not use every step.
Only part of this genome's gene assignments is listed here.
Class: Cellular Processes > Cell growth and death

## Genes
  dnaK (BSPP4475_13115): molecular chaperone DnaK [K04043]
  groL (BSPP4475_18460): chaperonin GroEL [K04077; EC 5.6.1.7]
